One subsystem of EMBL GEMs Wigglesworthia glossinidia endosymbiont of Glossina brevipalpis, a genome-scale metabolic model of Wigglesworthia glossinidia endosymbiont of Glossina brevipalpis: 22 reactions and 20 genes.
The model file names no subsystems; reactions are grouped by the subsystem or pathway that their identifiers have in BiGG, VMH, KEGG or MetaCyc, so a group may be only a fragment of its pathway.

- L-Aspartate + GTP + IMP → N6-(1,2-Dicarboxyethyl)-AMP + GDP + 2 H+ + Phosphate in the cytosol. Adenylosuccinate synthase (EC 6.3.4.4), encoded by WP_011069983.1.
- N6-(1,2-Dicarboxyethyl)-AMP ⇌ AMP + Fumarate in the cytosol. Adenylsuccinate lyase (EC 4.3.2.2), encoded by WP_011069907.1.
- (S)-2-[5-Amino-1-(5-phospho-D-ribosyl)imidazole-4-carboxamido]succinate ⇌ 5-Amino-1-(5-Phospho-D-ribosyl)imidazole-4-carboxamide + Fumarate in the cytosol. Adenylosuccinate lyase (EC 4.3.2.2), encoded by WP_011069907.1.
- 10-Formyltetrahydrofolate + 5-Amino-1-(5-Phospho-D-ribosyl)imidazole-4-carboxamide ⇌ 5-Formamido-1-(5-phospho-D-ribosyl)imidazole-4-carboxamide + 5,6,7,8-Tetrahydrofolate in the cytosol. Phosphoribosylaminoimidazolecarboxamide formyltransferase (EC 2.1.2.3), encoded by WP_011070315.1.
- H2O + IMP ⇌ 5-Formamido-1-(5-phospho-D-ribosyl)imidazole-4-carboxamide in the cytosol. IMP cyclohydrolase (EC 3.5.4.10), encoded by WP_011070315.1.
- 5-amino-1-(5-phospho-D-ribosyl)imidazole-4-carboxylate ⇌ 5-phosphoribosyl-5-carboxyaminoimidazole in the cytosol. Phosphoribosylaminoimidazole carboxylase (mutase rxn) (EC 5.4.99.18), encoded by WP_011070049.1.
- L-Aspartate + Carbamoyl phosphate → N-Carbamoyl-L-aspartate + H+ + Phosphate in the cytosol. Aspartate carbamoyltransferase (EC 2.1.3.2), encoded by WP_011070265.1 or (WP_011070265.1 and WP_011070394.1).
- (S)-Dihydroorotate + H2O ⇌ N-Carbamoyl-L-aspartate + H+ in the cytosol. Dihydroorotase (EC 3.5.2.3), encoded by WP_011069891.1.
- ATP + L-Glutamine + H2O + UTP → ADP + CTP + L-Glutamate + 2 H+ + Phosphate in the cytosol. CTP synthase (glutamine) (EC 6.3.4.2), encoded by WP_011070158.1.
- (S)-Dihydroorotate + Ubiquinone-8 → Orotate + Ubiquinol-8 in the cytosol. Dihydoorotic acid dehydrogenase (quinone8), encoded by WP_011069935.1.
- Orotidine 5'-phosphate + Diphosphate ⇌ Orotate + 5-Phospho-alpha-D-ribose 1-diphosphate in the cytosol. Orotate phosphoribosyltransferase (EC 2.4.2.10), encoded by WP_011070204.1.
- L-Glutamine + H2O + 5-Phospho-alpha-D-ribose 1-diphosphate → L-Glutamate + Diphosphate + 5-Phospho-beta-D-ribosylamine in the cytosol. Glutamine phosphoribosyldiphosphate amidotransferase (EC 2.4.2.14), encoded by WP_011070117.1.
- ATP + Glycine + 5-Phospho-beta-D-ribosylamine ⇌ ADP + N1-(5-Phospho-D-ribosyl)glycinamide + H+ + Phosphate in the cytosol. Phosphoribosylglycinamide synthase (EC 6.3.4.13), encoded by WP_011070314.1.
- ATP + Formate + N1-(5-Phospho-D-ribosyl)glycinamide → ADP + N2-Formyl-N1-(5-phospho-D-ribosyl)glycinamide + H+ + Phosphate in the cytosol. GAR transformylase-T (EC 2.1.2.-), encoded by WP_011070095.1.
- ATP + N2-Formyl-N1-(5-phospho-D-ribosyl)glycinamide + L-Glutamine + H2O → ADP + 2-(Formamido)-N1-(5-phospho-D-ribosyl)acetamidine + L-Glutamate + H+ + Phosphate in the cytosol. Phosphoribosylformylglycinamidine synthase (EC 6.3.5.3), encoded by WP_011069941.1.
- ATP + 2-(Formamido)-N1-(5-phospho-D-ribosyl)acetamidine → ADP + 5-amino-1-(5-phospho-D-ribosyl)imidazole + 2 H+ + Phosphate in the cytosol. Phosphoribosylaminoimidazole synthase (EC 6.3.3.1), encoded by WP_011070136.1.
- 5-amino-1-(5-phospho-D-ribosyl)imidazole + ATP + Bicarbonate → 5-phosphoribosyl-5-carboxyaminoimidazole + ADP + H+ + Phosphate in the cytosol. Phosphoribosylaminoimidazole carboxylase (EC 6.3.4.18), encoded by WP_011070050.1.
- (S)-Dihydroorotate + Menaquinone 8 → Menaquinol 8 + Orotate in the cytosol. Dihydroorotic acid (menaquinone-8), encoded by WP_011069935.1.
- H2O + IMP + NAD+ → H+ + NADH + Xanthosine 5'-phosphate in the cytosol. IMP dehydrogenase (EC 1.1.1.205), encoded by WP_011070409.1.
- ATP + L-Glutamine + H2O + Xanthosine 5'-phosphate → AMP + L-Glutamate + GMP + 2 H+ + Diphosphate in the cytosol. GMP synthase (EC 6.3.5.2), encoded by WP_011070410.1.
- H+ + Orotidine 5'-phosphate → CO2 + UMP in the cytosol. Orotidine-5'-phosphate decarboxylase (EC 4.1.1.23), encoded by WP_011070167.1.
- 5-amino-1-(5-phospho-D-ribosyl)imidazole-4-carboxylate + L-Aspartate + ATP → (S)-2-[5-Amino-1-(5-phospho-D-ribosyl)imidazole-4-carboxamido]succinate + ADP + H+ + Phosphate in the cytosol. Phosphoribosylaminoimidazolesuccinocarboxamide synthase (EC 6.3.2.6), encoded by WP_041943812.1.

Subsystem: Purine and Pyrimidine Biosynthesis